MapMan bin: Protein translocation > chloroplast
Species: Medicago truncatula
Database: MapMan bin assignment (PLAZA 5.0)
Identifier: 23.1
Parent bin: Protein translocation
Child terms with annotated genes: Protein translocation > chloroplast > outer envelope insertion system (6); Protein translocation > chloroplast > outer envelope TOC translocation system (11); Protein translocation > chloroplast > inner envelope TIC translocation system (34); Protein translocation > chloroplast > inner envelope Sec2 post-import insertion system (3); Protein translocation > chloroplast > thylakoid membrane Sec1 translocation system (3); Protein translocation > chloroplast > thylakoid membrane Tat translocation system (4); Protein translocation > chloroplast > thylakoid membrane SRP insertion system (9)

Protein translocation > chloroplast > outer envelope insertion system (6):
- Medtr1g054620
- Medtr3g113040
- Medtr3g114110
- Medtr3g009280
- Medtr1g054540
- Medtr6g034405

Protein translocation > chloroplast > outer envelope TOC translocation system (11):
Medtr2g097700, Medtr4g115710, Medtr7g088050, Medtr2g030160, Medtr3g090160, Medtr8g088370, Medtr2g030630, Medtr4g064780, Medtr1g012610, Medtr4g007300, Medtr4g119910

Protein translocation > chloroplast > inner envelope TIC translocation system (34):
- Medtr0052s0190
- Medtr0055s0010
- Medtr0689s0010
- Medtr1g010300
- Medtr1g100305
- Medtr1g100315
- Medtr1g100335
- Medtr1g100395
- Medtr2g019700
- Medtr2g084835
- Medtr2g090035
- Medtr2g090045
- Medtr2g101290
- Medtr3g035670
- Medtr3g063200
- Medtr3g096000
- Medtr3g101630
- Medtr3g105820
- Medtr3g108080
- Medtr3g466170
- Medtr4g011960
- Medtr4g014600
- Medtr4g047930
- Medtr4g051435
- Medtr4g068970
- Medtr5g010700
- Medtr5g024800
- Medtr5g074690
- Medtr6g016600
- Medtr6g053550
- Medtr8g024820
- Medtr8g056860
- Medtr8g081030
- Medtr8g098415

Protein translocation > chloroplast > inner envelope Sec2 post-import insertion system (3):
Medtr3g088555, Medtr6g007793, Medtr7g094800

Protein translocation > chloroplast > thylakoid membrane Sec1 translocation system (3):
Medtr2g460600, Medtr1g086050, Medtr5g038520

Protein translocation > chloroplast > thylakoid membrane Tat translocation system (4):
Medtr1g080910 Medtr1g100220 Medtr1g109080 Medtr7g115180

Protein translocation > chloroplast > thylakoid membrane SRP insertion system (9):
- Medtr0380s0040
- Medtr4g075710
- Medtr3g086250
- Medtr8g032340
- Medtr8g032480
- Medtr4g063705
- Medtr7g104890
- Medtr4g130730
- Medtr3g019320
